Terpenoid backbone biosynthesis - Halotia branconii
KEGG pathway hbq00900
Organism: Halotia branconii (Prokaryotes > Bacteria > Cyanobacteriota > Halotia)
The steps and any description are KEGG's general ones. This genome's genes are matched to them by orthology.
Class: Metabolism > Metabolism of terpenoids and polyketides

Terpenoids, also known as isoprenoids, are a large class of natural products consisting of isoprene (C5) units. There are two biosynthetic pathways, the mevalonate pathway and the non-mevalonate pathway or the MEP/DOXP pathway, for the terpenoid building blocks: isopentenyl diphosphate (IPP) and dimethylallyl diphosphate (DMAPP). The action of prenyltransferases then generates higher-order building blocks: geranyl diphosphate (GPP), farsenyl diphosphate (FPP), and geranylgeranyl diphosphate (GGPP), which are the precursors of monoterpenoids (C10), sesquiterpenoids (C15), and diterpenoids (C20), respectively. Condensation of these building blocks gives rise to the precursors of sterols (C30) and carotenoids (C40). The MEP/DOXP pathway is absent in higher animals and fungi, but in green plants the MEP/DOXP and mevalonate pathways co-exist in separate cellular compartments. The MEP/DOXP pathway, operating in the plastids, is responsible for the formation of essential oil monoterpenes and linalyl acetate, some sesquiterpenes, diterpenes, and carotenoids and phytol. The mevalonate pathway, operating in the cytosol, gives rise to triterpenes, sterols, and most sesquiterpenes.

## C5 isoprenoid biosynthesis, non-mevalonate pathway (module M00096, complete in this genome)
1. D-Glyceraldehyde 3-phosphate + Pyruvate <=> 1-Deoxy-D-xylulose 5-phosphate. Pyruvate + D-Glyceraldehyde 3-phosphate <=> 1-Deoxy-D-xylulose 5-phosphate + CO2 (R05636, EC 2.2.1.7). Catalysed by 1-deoxy-D-xylulose-5-phosphate synthase: dxs (QI031_14740).
2. 1-Deoxy-D-xylulose 5-phosphate => 2-C-Methyl-D-erythritol 4-phosphate. 2-C-Methyl-D-erythritol 4-phosphate + NADP+ <=> 1-Deoxy-D-xylulose 5-phosphate + NADPH + H+ (R05688, EC 1.1.1.267). Catalysed by 1-deoxy-D-xylulose-5-phosphate reductoisomerase: dxr (QI031_24445).
3. 2-C-Methyl-D-erythritol 4-phosphate => 4-(Cytidine 5'-diphospho)-2-C-methyl-D-erythritol. 2-C-Methyl-D-erythritol 4-phosphate + CTP <=> 4-(Cytidine 5'-diphospho)-2-C-methyl-D-erythritol + Diphosphate (R05633, EC 2.7.7.60). Catalysed by 2-C-methyl-D-erythritol 4-phosphate cytidylyltransferase: ispD (QI031_17120).
4. 4-(Cytidine 5'-diphospho)-2-C-methyl-D-erythritol => 2-Phospho-4-(cytidine 5'-diphospho)-2-C-methyl-D-erythritol. 4-(Cytidine 5'-diphospho)-2-C-methyl-D-erythritol + ATP <=> 2-Phospho-4-(cytidine 5'-diphospho)-2-C-methyl-D-erythritol + ADP (R05634, EC 2.7.1.148). Catalysed by 4-diphosphocytidyl-2-C-methyl-D-erythritol kinase: ispE (QI031_25935).
5. 2-Phospho-4-(cytidine 5'-diphospho)-2-C-methyl-D-erythritol => 2-C-Methyl-D-erythritol 2,4-cyclodiphosphate. 2-Phospho-4-(cytidine 5'-diphospho)-2-C-methyl-D-erythritol <=> 2-C-Methyl-D-erythritol 2,4-cyclodiphosphate + CMP (R05637, EC 4.6.1.12). Catalysed by 2-C-methyl-D-erythritol 2,4-cyclodiphosphate synthase: ispF (QI031_18775).
6. 2-C-Methyl-D-erythritol 2,4-cyclodiphosphate => 1-Hydroxy-2-methyl-2-butenyl 4-diphosphate. 2-C-Methyl-D-erythritol 2,4-cyclodiphosphate + 2 Reduced ferredoxin <=> 1-Hydroxy-2-methyl-2-butenyl 4-diphosphate + H2O + 2 Oxidized ferredoxin (R08689, EC 1.17.7.1). Catalysed by (E)-4-hydroxy-3-methylbut-2-enyl-diphosphate synthase: ispG (QI031_06745). Alternatively: 1-Hydroxy-2-methyl-2-butenyl 4-diphosphate + H2O + Oxidized flavodoxin <=> 2-C-Methyl-D-erythritol 2,4-cyclodiphosphate + Reduced flavodoxin (R10859, EC 1.17.7.3). Catalysed by (E)-4-hydroxy-3-methylbut-2-enyl-diphosphate synthase: ispG.
7. 1-Hydroxy-2-methyl-2-butenyl 4-diphosphate => Isopentenyl diphosphate. 1-Hydroxy-2-methyl-2-butenyl 4-diphosphate + 2 Reduced ferredoxin + 2 H+ <=> Isopentenyl diphosphate + 2 Oxidized ferredoxin + H2O (R05884, EC 1.17.7.4). Catalysed by 4-hydroxy-3-methylbut-2-en-1-yl diphosphate reductase: QI031_24070.
8. Isopentenyl diphosphate <=> Dimethylallyl diphosphate (R01123, EC 5.3.3.2). Catalysed by isopentenyl-diphosphate Delta-isomerase: fni (QI031_14180).

## C10-C20 isoprenoid biosynthesis, bacteria (module M00364, complete in this genome)
1. Dimethylallyl diphosphate + Isopentenyl diphosphate => Geranyl diphosphate. Dimethylallyl diphosphate + Isopentenyl diphosphate <=> Diphosphate + Geranyl diphosphate (R01658, EC 2.5.1.1). Catalysed by geranylgeranyl diphosphate synthase, type II: QI031_03400, QI031_25800.
2. Geranyl diphosphate + Isopentenyl diphosphate => trans,trans-Farnesyl diphosphate. Geranyl diphosphate + Isopentenyl diphosphate <=> Diphosphate + trans,trans-Farnesyl diphosphate (R02003, EC 2.5.1.10). Catalysed by geranylgeranyl diphosphate synthase, type II: QI031_03400, QI031_25800.
3. trans,trans-Farnesyl diphosphate + Isopentenyl diphosphate => Geranylgeranyl diphosphate. trans,trans-Farnesyl diphosphate + Isopentenyl diphosphate <=> Diphosphate + Geranylgeranyl diphosphate (R02061, EC 2.5.1.29). Catalysed by geranylgeranyl diphosphate synthase, type II: QI031_03400, QI031_25800.

## Further reactions
* trans-Anhydromevalonate 5-phosphate => Isopentenyl phosphate. trans-Anhydromevalonate 5-phosphate <=> Isopentenyl phosphate + CO2 (R12895, EC 4.1.1.126). Catalysed by flavin prenyltransferase: QI031_20300.
* 1-Hydroxy-2-methyl-2-butenyl 4-diphosphate => Dimethylallyl diphosphate. Dimethylallyl diphosphate + 2 Oxidized ferredoxin + H2O <=> 1-Hydroxy-2-methyl-2-butenyl 4-diphosphate + 2 Reduced ferredoxin + 2 H+ (R08210, EC 1.17.7.4). Catalysed by 4-hydroxy-3-methylbut-2-en-1-yl diphosphate reductase: QI031_24070.
* Geranyl diphosphate => all-trans-Nonaprenyl diphosphate. Geranyl diphosphate + 7 Isopentenyl diphosphate <=> all-trans-Nonaprenyl diphosphate + 7 Diphosphate (R09250, EC 2.5.1.84). Catalysed by all-trans-nonaprenyl-diphosphate synthase: sds (QI031_10260).
* trans,trans-Farnesyl diphosphate => di-trans,poly-cis-Undecaprenyl diphosphate. trans,trans-Farnesyl diphosphate + 8 Isopentenyl diphosphate <=> di-trans,poly-cis-Undecaprenyl diphosphate + 8 Diphosphate (R06447, EC 2.5.1.31). Catalysed by undecaprenyl diphosphate synthase: uppS (QI031_02220), uppS (QI031_14970).
* Geranylgeranyl diphosphate => Phytyl diphosphate. Geranylgeranyl diphosphate + 3 H+ + 3 NADPH <=> Phytyl diphosphate + 3 NADP+ (R02063, EC 1.3.1.83). Catalysed by geranylgeranyl diphosphate/geranylgeranyl-bacteriochlorophyllide a reductase: chlP (QI031_26515).
* Geranylgeranyl diphosphate => all-trans-Nonaprenyl diphosphate. Geranylgeranyl diphosphate + 5 Isopentenyl diphosphate <=> all-trans-Nonaprenyl diphosphate + 5 Diphosphate (R09251, EC 2.5.1.85). Catalysed by all-trans-nonaprenyl-diphosphate synthase: sds.

## Modules complete in this genome
* C10-C20 isoprenoid biosynthesis, bacteria (M00364)
* C5 isoprenoid biosynthesis, non-mevalonate pathway (M00096)
